A KEGG organism pathway
Organism: Oceanobacillus kimchii (Prokaryotes > Bacteria > Bacilli > Oceanobacillus)
Derived from the reference map by orthology, which does not show that the pathway is active here.
Only part of this genome's gene assignments is listed here.

## Reaction sequence 1 (genes listed for only part of it)
1. Pyruvate => (R)-2-Methylmalate. Reaction R07399.
2. (R)-2-Methylmalate <=> 2-Methylmaleate. (R)-2-Methylmalate <=> 2-Methylmaleate + H2O (R03896, EC 4.2.1.35). Catalysed by 3-isopropylmalate/(R)-2-methylmalate dehydratase large subunit: leuC (ACN6MR_13445); 3-isopropylmalate/(R)-2-methylmalate dehydratase small subunit: leuD (ACN6MR_13440).
3. 2-Methylmaleate <=> D-erythro-3-Methylmalate. 2-Methylmaleate + H2O <=> D-erythro-3-Methylmalate (R03898, EC 4.2.1.35). Catalysed by 3-isopropylmalate/(R)-2-methylmalate dehydratase large subunit: leuC; 3-isopropylmalate/(R)-2-methylmalate dehydratase small subunit: leuD.
4. D-erythro-3-Methylmalate <=> 2-Oxobutanoate. 2-Oxobutanoate + CO2 + NADH + H+ <=> D-erythro-3-Methylmalate + NAD+ (R00994, EC 1.1.1.85). Catalysed by 3-isopropylmalate dehydrogenase: leuB (ACN6MR_13450).

## Further reactions
  Pyruvate => (S)-2-Acetolactate. (S)-2-Acetolactate + CO2 <=> 2 Pyruvate (R00226, EC 2.2.1.6). Catalysed by acetolactate synthase I/III small subunit: ilvN (ACN6MR_13465).
  Itaconate <=> Itaconyl-CoA. ATP + Itaconate + CoA <=> ADP + Orthophosphate + Itaconyl-CoA (R02404, EC 6.2.1.5). Catalysed by succinyl-CoA synthetase alpha subunit: sucD (ACN6MR_07645); succinyl-CoA synthetase beta subunit: sucC (ACN6MR_07640).

The pathway described above: C5-Branched dibasic acid metabolism - Oceanobacillus kimchii
KEGG pathway okm00660
Class: Metabolism > Carbohydrate metabolism
